Organism: Nocardia speluncae. Proteins placed by automatic annotation (unreviewed entries).

Sub-pathway: spermidine from putrescine
Step 1 of 1: spermidine synthase (EC 2.5.1.16). Genes: speE (HGA13_27380, A0A846XN90)
  S-adenosyl 3-(methylsulfanyl)propylamine + putrescine = S-methyl-5'-thioadenosine + spermidine + H(+) [RHEA:12721]

Pathway: spermidine biosynthesis (amine and polyamine biosynthesis) in Nocardia speluncae.
